# DNA damage response > DNA repair polymerase activities > DNA polymerase zeta heterodimer > processivity subunit REV7

Organism: Salvia bowleyana
Source: MapMan bin assignment (PLAZA 5.0)

Genes assigned to this bin (1):
- SalBow5G4858

Identifier: 14.2.6.2
Parent bin: DNA damage response > DNA repair polymerase activities > DNA polymerase zeta heterodimer
